A KEGG organism pathway
Organism: Delphinapterus leucas (beluga whale) (Eukaryotes > Animals > Mammals > Artiodactyla) (part 1 of 2)
Projected from a reference pathway through KEGG orthologs, so not all of it need apply to this organism.

Interactions and regulation (reference wiring, genes placed by orthology):
  Key: -> activation, -| inhibition, => induced expression, =| repressed expression, --- binding, -+- dissociation, ..> indirect effect, -/- lost interaction, ... state change.
  Protein --- UBA52/RPS27A/UBC
  PRNP -| the complex of PSMA6 group (PSMA6, PSMA2, PSMA4, PSMA8, PSMA7, PSMA5, PSMA1, PSMA3, PSMB6, PSMB7, PSMB3, PSMB2, PSMB5, PSMB1, PSMB4) + PSMC2 group (PSMC2, PSMC1, PSMC4, PSMC6, PSMC3, PSMC5, PSMD2, PSMD1, PSMD3, PSMD9, PSMD12, PSMD11, PSMD6, PSMD7, PSMD13, PSMD4, PSMD14, PSMD8, ADRM1, SEM1)
  SOD1 -| the complex of PSMA6 group + PSMC2 group
  SNCA -| the complex of PSMA6 group + PSMC2 group
  Amyloid beta protein 40/Amyloid beta protein 42 -| the complex of PSMA6 group + PSMC2 group
  HTT -| the complex of PSMA6 group + PSMC2 group
  TARDBP -> PSMA6 group (indirect effect)
  Amyloid beta protein 40/Amyloid beta protein 42 -> CHRM1/CHRM3/CHRM5; GRIN1 group (GRIN1, GRIN2A, GRIN2B, GRIN2C, GRIN2D)
  Amyloid beta protein 40/Amyloid beta protein 42 -> GRM5 (indirect effect)
  CHRM1/CHRM3/CHRM5 -> GNAQ
  GNAQ -> PLCB4 group (PLCB4, PLCB1, PLCB2, PLCB3, PLCG1)
  PLCB4 group -> Diacylglycerol; D-myo-Inositol 1,4,5-trisphosphate
  Diacylglycerol -> PRKCA/PRKCB/PRKCG
  PRKCA/PRKCB/PRKCG -| TRPC3
  D-myo-Inositol 1,4,5-trisphosphate -> ITPR1/ITPR2/ITPR3
  GRM5 -> GNAQ
  Acetylcholine -> CHRM1/CHRM3/CHRM5
  SPTBN2 -| GRM1 (phosphorylation)
  GRM1 -> GNAQ
  UBE2L3/UBE2L6 --- UBA52/RPS27A/UBC
  PRNP -> GRIN1 group (indirect effect)
  PSEN1/PSEN2 -> ITPR1/ITPR2/ITPR3; RYR1/RYR2/RYR3
  VAPB -| ATF6
  ATF6 => DDIT3; HSPA5; XBP1
  UBA1/UBA7 --- UBA52/RPS27A/UBC
  L-Glutamate -> GRM5; GRIN1 group; GRIA1 group (GRIA1, GRIA2, GRIA3, GRIA4)
  PDYN -> GRIN1 group
  HTT -/- DLG4
  DLG4 -> GRIN1 group
  PRKN -> PLCB4 group
  HTT -> ITPR1/ITPR2/ITPR3
  ATXN2L/ATXN2/ATXN3 -> ITPR1/ITPR2/ITPR3
  Calcium cation -> CALM2 group (CALM2, CALM1, CALML4, CALM3, CALML6, 111170127 [CALM])
  CALM2 group -> PPP3CC group (PPP3CC, PPP3CA, PPP3CB, PPP3R1, PPP3R2)
  PPP3CC group -> BAD (dephosphorylation)
  BAD -> CYCS group (CYCS, 111172911 [CYC], 111174031 [CYC], 111174197 [CYC], 111174575 [CYC], 111175930 [CYC]) (indirect effect)
  CYCS group -> CASP9
  CASP9 -> CASP3
  SOD1 -| HSPA5
  HSPA5 -| ATF6; ERN1; EIF2AK3
  ERN1 -> XBP1; TRAF2
  TRAF2 -> MAP3K5
  MAP3K5 -> MAP2K7
  MAP2K7 -> MAPK10/MAPK9/MAPK8 (phosphorylation)
  XBP1 => DDIT3
  EIF2AK3 -> EIF2S1
  EIF2S1 -> ATF4
  ATF4 => DDIT3
  SNCA -| HSPA5
  Amyloid beta protein 40/Amyloid beta protein 42 -> CACNA1B group (CACNA1B, CACNA1C, CACNA1D, CACNA1F, CACNA1S); CHRNA7; FAS
  FAS -> FADD
  FADD -> CASP8
  CASP8 -> BID
  BID -> BAX; BAK1
  PRNP -| CACNA1B group
  HTT -| STX1A
  STX1A -| CACNA1B group
  PRNP -| HSPA5
  HTT -> MAP3K10
  MAP3K10 -> MAP2K7 (phosphorylation)
  Rotenone -| ND1 group (ND1, ND2, ND3, ND4, ND4L, ND5, ND6, NDUFV1, NDUFV2, NDUFV3, NDUFA2, NDUFA3, COXFA4L2, COXFA4, NDUFA5, NDUFA6, NDUFA7, NDUFA8, NDUFA9, NDUFA10, NDUFAB1, NDUFA11, NDUFA12, NDUFA13, NDUFB1, NDUFB2, NDUFB3, NDUFB4, NDUFB5, NDUFB6, NDUFB7, NDUFB8, NDUFB9, NDUFB10, NDUFB11, NDUFS1, NDUFS2, NDUFS3, NDUFS4, NDUFS5, NDUFS6, NDUFS7, NDUFS8, NDUFC1, NDUFC2, 111172449 [NDUFV2], 111164113 [NDUFB1], 111181221 [NDUFB2], 111175937 [NDUFB4])
  FASLG -> FAS
  1-Methyl-4-phenylpyridinium -| ND1 group
  PINK1 -| ND1 group
  SNCA -| ND1 group
  TARDBP -| ND1 group
  LRRK2 -> CYCS group (indirect effect)
  HTT -/- the complex of HIP1 + IFT57 + CASP8
  the complex of HIP1 + IFT57 + CASP8 -> CASP3
  Maneb -| UQCRFS1 group (UQCRFS1, CYTB, CYC1, UQCRC1, UQCRC2, UQCRH, UQCRB, UQCRQ, UQCR10, UQCR11)
  SOD1 -| VDAC1; TOMM40L/TOMM40
  SOD1 -> Superoxide/Hydrogen peroxide (indirect effect)
  Amyloid beta protein 40/Amyloid beta protein 42 -| COX3 group (COX3, COX1, COX2, COX4I1, COX4I2, COX5A, COX5B, COX6A1, COX6A2, COX6B2, COX6B1, COX6C, COX7A2L, COX7A1, COX7A2, COX7B2, COX7B, COX7C, COX8A, 111173965 [COX6C], 111177953 [COX6C], 111170285 [COX8], 111172029 [COX8])
  HTT -| SDHA group (SDHA, SDHB, SDHC, SDHD, 111173600 [SDHD]); UQCRFS1 group
  BCL2 -| VDAC1
  HTRA2 -| CYCS group
  TRAP1 -| CYCS group
  APAF1 -> CASP9
  PINK1 -/- PRKN
  PRKN -/- MFN1/MFN2
  Amyloid beta protein 40/Amyloid beta protein 42 -> PPID/111169056 [PPID]
  Amyloid beta protein 40/Amyloid beta protein 42 -| HSD17B10
  HSD17B10 -> VDAC1 group (VDAC1, SLC25A31, SLC25A6, SLC25A5, SLC25A4, PPIF, VDAC2, VDAC3, 111187864 [VDAC3])
  VDAC1 group -> CYCS group (indirect effect)
  PPID/111169056 [PPID] -> VDAC1 group
  PARK7 -/- BCL2L1
  BCL2L1 -/- BAX
  BAX -> CYCS group (indirect effect)
  PRKN -/- BAX
  TNF -> TNFRSF1A/TNFRSF1B
  TNFRSF1A/TNFRSF1B -> DAXX
  DAXX -> MAP3K5
  MAP3K5 -> MAP2K3; MAP2K6 (phosphorylation)
  MAP2K3 -> MAPK14 group (MAPK14, MAPK13, MAPK12, MAPK11) (phosphorylation)
  MAP2K6 -> MAPK14 group (phosphorylation)
  OPTN -/- MAP1LC3C/MAP1LC3B/MAP1LC3A
  NEFL -| KIF5C group (KIF5C, KIF5A, KIF5B, KLC1, KLC4, KLC3, KLC2)
  the complex of TBK1 + TANK -> SMCR8 (phosphorylation)
  the complex of TBK1 + TANK -/- SQSTM1
  SQSTM1 -/- MAP1LC3C/MAP1LC3B/MAP1LC3A
  RAB1A -/- C9orf72
  C9orf72 -/- the complex of ULK1/ULK2 + ATG13 + ATG101
  the complex of ULK1/ULK2 + ATG13 + ATG101 -> the complex of BECN1/BECN2 + PIK3R4 (phosphorylation)
  AMBRA1 -> BECN1/BECN2 (phosphorylation)
  HTT -| BECN1/BECN2
  ATXN3 -/- BECN1/BECN2
  ALS2 -/- RAB5A
  ALS2 --- RAC1
  PSEN1 -> GSK3B
  GSK3B -| KIF5C group (phosphorylation)
  NEFM -| KIF5C group
  NEFH -| KIF5C group
  MTOR -| ULK1/ULK2
  ATG101 -> RB1CC1 (phosphorylation)
  the complex of BECN1/BECN2 + PIK3R4 + NRBF2/111175110 [NRBF2] + PIK3C3 + ATG14 -> 1-Phosphatidyl-1D-myo-inositol 3-phosphate
  1-Phosphatidyl-1D-myo-inositol 3-phosphate -> WIPI2/WIPI1; ZFYVE1/111170925 [ZFYVE1]
  ATG2B/ATG2A --- WIPI2/WIPI1
  Calcium cation -> PPP3CC group; CAPN1/CAPN2
  CAPN1/CAPN2 -> CDK5R1
  PPP3CC group -> GSK3B
  GSK3B -> MAPT (phosphorylation)
  MAPT -| TUBAL3 group (TUBAL3, TUBA1B, TUBA8, 111162959 [TUBA], 111163074 [TUBA], 111171848 [TUBA], 111171851 [TUBA], 111174050 [TUBA], 111174052 [TUBA], 111176583 [TUBA]); TUBB6 group (TUBB6, TUBB4A, TUBB, TUBB4B, TUBB3, TUBB2A, TUBB1, 111181312 [TUBB])
  CALM2 group -> CAMK2A group (CAMK2A, CAMK2G, CAMK2B, CAMK2D)
  CAMK2A group -> MAPT (phosphorylation)
  CDK5R1 -> MAPT (phosphorylation)
  PRNP -> GSK3B; CSNK2A2/CSNK2A1/CSNK2B
  CSNK2A2/CSNK2A1/CSNK2B -| KIF5C group (phosphorylation)
  HTT -> MAPK10/MAPK9/MAPK8
  MAPK10/MAPK9/MAPK8 -| KIF5C group (phosphorylation)
  FZD7 group (FZD7, FZD1, FZD2, FZD3, FZD4, FZD5, FZD8, FZD6, FZD9, FZD10) -> DVL3/DVL2/DVL1
  DVL3/DVL2/DVL1 -| GSK3B
  GSK3B -| CTNNB1 (phosphorylation)
  CDK5 -> MAPT (phosphorylation)
  SOD1 -| DNAH6 group (DNAH6, DNAH7, DNAH12, DNAH1, DNAH5, DNAH8, DNAH3, DNAH11, DNAH17, DNAH2, DNAH9, DNAH10, DNALI1, DNAI1, DNAI2, DNAL1, DNAL4, 111182751 [DNAH])
  Amyloid beta protein 40/Amyloid beta protein 42 -> AGER
  Amyloid beta protein 40/Amyloid beta protein 42 -> DKK2/DKK1/DKK4 (indirect effect)
  DKK2/DKK1/DKK4 -| WNT1 group (WNT1, WNT2, WNT2B, WNT3A, WNT3, WNT4, WNT5A, WNT5B, WNT6, WNT7A, WNT7B, WNT8B, WNT8A, WNT9A, WNT9B, WNT10A, WNT10B, WNT11, WNT16)
  WNT1 group -> the complex of LRP6/LRP5 + FZD7 group
  AGER -> HRAS/KRAS/NRAS; NOX1/CYBB/NOX4
  NOX1/CYBB/NOX4 -> Superoxide
  Superoxide -> RELA/NFKB1
  RELA/NFKB1 => NOS2; PTGS2; TNF; IL6; IL1A/IL1B; CSF1
  HRAS/KRAS/NRAS -> ARAF/BRAF/RAF1
  ARAF/BRAF/RAF1 -> MAP2K1/MAP2K2 (phosphorylation)
  MAP2K1/MAP2K2 -> MAPK1/MAPK3 (phosphorylation)
  [Protein]-N(epsilon)-(carboxymethyl)lysine/[Protein]-N(epsilon)-(carboxyethyl)lysine/[Protein]-pyrraline -> AGER

Genes:
  COX6A1 (111162636): cytochrome c oxidase subunit 6a [K02266]
  XBP1 (111162721): LOW QUALITY PROTEIN: X-box-binding protein 1 [K09027]
  NEFH (111162788): neurofilament heavy polypeptide [K04574]
  UQCR10 (111162798): ubiquinol-cytochrome c reductase subunit 9 [K00419]
  NDUFV2 (111162874): NADH dehydrogenase [ubiquinone] flavoprotein 2, mitochondrial isoform X1 [K03943; EC 7.1.1.2]
  UBE2L3 (111162905): ubiquitin-conjugating enzyme E2 L3 [K04552; EC 2.3.2.23]
  COX7C (111162930): cytochrome c oxidase subunit 7c [K02272]
  111162959: tubulin alpha-3 chain [K07374]
  SEPTIN5 (111162961): septin-5 isoform X1 [K04557]
  TUBB6 (111163019): tubulin beta-6 chain [K07375]
  MAPK1 (111163022): mitogen-activated protein kinase 1 isoform X1 [K04371; EC 2.7.11.24]
  111163074: tubulin alpha-3 chain-like [K07374]
  GPX8 (111163102): probable glutathione peroxidase 8 isoform X1 [K00432; EC 1.11.1.9]
  DNAI1 (111163109): dynein intermediate chain 1, axonemal [K10409]
  SIGMAR1 (111163115): sigma non-opioid intracellular receptor 1 isoform X1 [K20719]
  DCTN3 (111163116): dynactin subunit 3 isoform X1 [K10425]
  C9orf72 (111163140): guanine nucleotide exchange C9orf72 homolog isoform X1 [K23609]
  NDUFB6 (111163197): NADH dehydrogenase [ubiquinone] 1 beta subcomplex subunit 6 isoform X1 [K03962]
  WNT4 (111163319): protein Wnt-4 isoform X1 [K00408]
  PINK1 (111163436): serine/threonine-protein kinase PINK1, mitochondrial isoform X1 [K05688; EC 2.7.11.1]
  GRIN2A (111163530): glutamate receptor ionotropic, NMDA 2A [K05209]
  UBE2J1 (111163688): ubiquitin-conjugating enzyme E2 J1 [K10578; EC 2.3.2.23]
  NDUFV3 (111163814): NADH dehydrogenase [ubiquinone] flavoprotein 3, mitochondrial isoform X1 [K03944]
  ATP5PO (111163853): ATP synthase subunit O, mitochondrial [K02137]
  RYR2 (111163908): ryanodine receptor 2 isoform X1 [K04962]
  CHRM3 (111163910): muscarinic acetylcholine receptor M3 [K04131]
  111164113: NADH dehydrogenase (ubiquinone) 1 beta subcomplex subunit 1 [K03957]
  PSMB5 (111164181): proteasome subunit beta type-5 isoform X1 [K02737; EC 3.4.25.1]
  NDUFB9 (111164367): NADH dehydrogenase [ubiquinone] 1 beta subcomplex subunit 9 [K03965]
  DERL1 (111164373): derlin-1 [K11519]
  FIG4 (111164526): polyphosphoinositide phosphatase isoform X1 [K22913; EC 3.1.3.-]
  PSMC2 (111164612): 26S proteasome regulatory subunit 7 [K03061]
  RAB5A (111164777): ras-related protein Rab-5A isoform X1 [K07887]
  NDUFC1 (111164871): NADH dehydrogenase [ubiquinone] 1 subunit C1, mitochondrial [K03967]
  HTT (111164902): huntingtin isoform X2 [K04533]
  CYC1 (111165123): ubiquinol-cytochrome c reductase cytochrome c1 subunit [K00413]
  PSMA1 (111165265): proteasome subunit alpha type-1 [K02725; EC 3.4.25.1]
  CSNK2A2 (111165308): casein kinase II subunit alpha' [K03097; EC 2.7.11.1]
  DNAH6 (111165456): dynein heavy chain 6, axonemal [K10408]
  UBA1 (111165539): ubiquitin-like modifier-activating enzyme 1 [K03178; EC 6.2.1.45]
  NDUFB11 (111165552): NADH dehydrogenase [ubiquinone] 1 beta subcomplex subunit 11, mitochondrial [K11351]
  ARAF (111165554): serine/threonine-protein kinase A-Raf isoform X1 [K08845; EC 2.7.11.1]
  PLCB4 (111165617): 1-phosphatidylinositol 4,5-bisphosphate phosphodiesterase beta-4 isoform X1 [K05858; EC 3.1.4.11]
  PRNP (111165622): major prion protein [K05634]
  PLCB1 (111165653): 1-phosphatidylinositol 4,5-bisphosphate phosphodiesterase beta-1 isoform X1 [K05858; EC 3.1.4.11]
  RB1CC1 (111165862): RB1-inducible coiled-coil protein 1 isoform X1 [K17589]
  SLC25A31 (111165889): ADP/ATP translocase 4 [K05863]
  MAP2K2 (111165994): dual specificity mitogen-activated protein kinase kinase 2 isoform X1 [K04369; EC 2.7.12.2]
  MAP2K7 (111166011): dual specificity mitogen-activated protein kinase kinase 7 isoform X1 [K04431; EC 2.7.12.2]
  TUBB4A (111166070): tubulin beta-4A chain isoform X1 [K07375]
  NDUFA7 (111166115): NADH dehydrogenase [ubiquinone] 1 alpha subcomplex subunit 7 [K03951]
  UQCR11 (111166133): ubiquinol-cytochrome c reductase subunit 10 [K00420]
  NDUFA11 (111166137): NADH dehydrogenase [ubiquinone] 1 alpha subcomplex subunit 11 [K03956]
  MAP3K5 (111166150): mitogen-activated protein kinase kinase kinase 5 isoform X1 [K04426; EC 2.7.11.25]
  ATP5MC1 (111166314): ATP synthase F(0) complex subunit C1, mitochondrial [K02128]
  PSMD3 (111166341): 26S proteasome non-ATPase regulatory subunit 3 [K03033]
  BECN1 (111166353): beclin-1 isoform X1 [K08334]
  PSMB3 (111166412): proteasome subunit beta type-3 [K02735; EC 3.4.25.1]
  HAP1 (111166424): LOW QUALITY PROTEIN: huntingtin-associated protein 1 [K04647]
  NDUFB7 (111166580): NADH dehydrogenase [ubiquinone] 1 beta subcomplex subunit 7 [K03963]
  RAB8A (111166597): ras-related protein Rab-8A [K07901]
  UBA52 (111166602): ubiquitin-60S ribosomal protein L40 [K02927]
  NDUFA13 (111166656): NADH dehydrogenase [ubiquinone] 1 alpha subcomplex subunit 13 isoform X1 [K11353]
  GRM1 (111166689): metabotropic glutamate receptor 1 [K04603]
  SDHD (111166859): succinate dehydrogenase [ubiquinone] cytochrome b small subunit, mitochondrial [K00237]
  SDHC (111166971): succinate dehydrogenase cytochrome b560 subunit, mitochondrial [K00236]
  NDUFS2 (111166990): NADH dehydrogenase [ubiquinone] iron-sulfur protein 2, mitochondrial [K03935; EC 7.1.1.2]
  TOMM40L (111167070): mitochondrial import receptor subunit TOM40B isoform X1 [K11518]
  GRIA4 (111167564): glutamate receptor 4 isoform X1 [K05200]
  NRBF2 (111167604): nuclear receptor-binding factor 2 [K21246]
  MAP2K3 (111167700): dual specificity mitogen-activated protein kinase kinase 3 [K04432; EC 2.7.12.2]
  ULK2 (111167760): serine/threonine-protein kinase ULK2 isoform X1 [K08269; EC 2.7.11.1]
  SMCR8 (111167764): guanine nucleotide exchange protein SMCR8 [K23611]
  GSK3B (111168040): glycogen synthase kinase-3 beta isoform X1 [K03083; EC 2.7.11.26]
  PSMB1 (111168047): proteasome subunit beta type-1 [K02732; EC 3.4.25.1]
  MAPK10 (111168108): mitogen-activated protein kinase 10 isoform X1 [K04440; EC 2.7.11.24]
  PIK3R4 (111168155): phosphoinositide 3-kinase regulatory subunit 4 [K08333; EC 2.7.11.1]
  ATP5F1A (111168206): ATP synthase subunit alpha, mitochondrial [K02132]
  GRIA3 (111168252): glutamate receptor 3 isoform X1 [K05199]
  SLC25A6 (111168263): ADP/ATP translocase 3 [K05863]
  CACNA1S (111168340): voltage-dependent L-type calcium channel subunit alpha-1S [K04857]
  111168438: LOW QUALITY PROTEIN: epididymal secretory glutathione peroxidase-like [K00432; EC 1.11.1.9]
  GPX6 (111168440): LOW QUALITY PROTEIN: glutathione peroxidase 6 [K00432; EC 1.11.1.9]
  PRKN (111168498): 1-acyl-sn-glycerol-3-phosphate acyltransferase delta isoform X1 [K04556; EC 2.3.2.31]
  NDUFA12 (111168714): NADH dehydrogenase [ubiquinone] 1 alpha subcomplex subunit 12 [K11352]
  WNT7A (111168811): protein Wnt-7a [K00572]
  NDUFB4 (111168836): NADH dehydrogenase [ubiquinone] 1 beta subcomplex subunit 4 [K03960]
  PIK3C3 (111168878): phosphatidylinositol 3-kinase catalytic subunit type 3 isoform X1 [K00914; EC 2.7.1.137]
  RAF1 (111168973): RAF proto-oncogene serine/threonine-protein kinase isoform X1 [K04366; EC 2.7.11.1]
  PPP3CC (111169035): serine/threonine-protein phosphatase 2B catalytic subunit gamma isoform isoform X1 [K04348; EC 3.1.3.16]
  111169056: LOW QUALITY PROTEIN: peptidyl-prolyl cis-trans isomerase D-like [K05864; EC 5.2.1.8]
  SLC25A5 (111169059): ADP/ATP translocase 2 [K05863]
  HTRA2 (111169079): serine protease HTRA2, mitochondrial [K08669; EC 3.4.21.108]
  DCTN1 (111169129): dynactin subunit 1 isoform X1 [K04648]
  SQSTM1 (111169258): sequestosome-1 [K14381]
  MAPK9 (111169265): mitogen-activated protein kinase 9 isoform X1 [K04440; EC 2.7.11.24]
  WNT9A (111169279): protein Wnt-9a [K01064]
  WNT3A (111169289): protein Wnt-3a [K00312]
  CTNNB1 (111169438): catenin beta-1 [K02105]
  CACNA1F (111169490): voltage-dependent L-type calcium channel subunit alpha-1F isoform X1 [K04853]
  PSMD4 (111169718): 26S proteasome non-ATPase regulatory subunit 4 isoform X1 [K03029]
  PSMB4 (111169730): proteasome subunit beta type-4 [K02736; EC 3.4.25.1]
  MAPK8 (111169895): mitogen-activated protein kinase 8 isoform X1 [K04440; EC 2.7.11.24]
  TUBAL3 (111170121): tubulin alpha chain-like 3 [K07374]
  111170127: calmodulin-like [K02183]
  FZD2 (111170218): frizzled-2 [K02235]
  FASLG (111170265): tumor necrosis factor ligand superfamily member 6 [K04389]
  PSMD13 (111170282): 26S proteasome non-ATPase regulatory subunit 13 [K03039]
  111170285: cytochrome c oxidase subunit 8 [K02273]
  UCHL1 (111170307): ubiquitin carboxyl-terminal hydrolase isozyme L1 [K05611; EC 3.4.19.12]
  HRAS (111170340): GTPase HRas isoform X1 [K02833]
  WIPI2 (111170348): WD repeat domain phosphoinositide-interacting protein 2 isoform X1 [K17908]
  ATF6 (111170425): cyclic AMP-dependent transcription factor ATF-6 alpha [K09054]
  CYBB (111170450): cytochrome b-245 heavy chain isoform X1 [K21421; EC 1.-.-.-]
  NDUFS7 (111170487): NADH dehydrogenase [ubiquinone] iron-sulfur protein 7, mitochondrial isoform X1 [K03940; EC 7.1.1.2]
  APC2 (111170519): adenomatous polyposis coli protein 2 [K02085]
  ATP5F1D (111170529): ATP synthase subunit delta, mitochondrial [K02134]
  TNF (111170657): tumor necrosis factor [K03156]
  TUBB (111170669): tubulin beta chain [K07375]
  CSNK2B (111170713): casein kinase II subunit beta isoform X1 [K03115]
  RAB39B (111170751): ras-related protein Rab-39B [K07925]
  HSD17B10 (111170779): 3-hydroxyacyl-CoA dehydrogenase type-2 [K08683; EC 1.1.1.35, 1.1.1.178]
  111170925: zinc finger FYVE domain-containing protein 1 [K17603]
  AGER (111170949): advanced glycosylation end product-specific receptor isoform X1 [K19722]
  DKK2 (111171485): dickkopf-related protein 2 [K02165]
  COX7B2 (111171524): cytochrome c oxidase subunit 7b [K02271]
  DNAH7 (111171679): dynein heavy chain 7, axonemal [K10408]
  NDUFB3 (111171723): NADH dehydrogenase [ubiquinone] 1 beta subcomplex subunit 3 [K03959]
  CASP8 (111171726): caspase-8 [K04398; EC 3.4.22.61]
  ALS2 (111171735): alsin isoform X1 [K04575]
  FZD7 (111171737): frizzled-7 [K02432]
  NDUFS1 (111171760): NADH-ubiquinone oxidoreductase 75 kDa subunit, mitochondrial [K03934; EC 7.1.1.2]
  FZD5 (111171775): frizzled-5 [K02375]
  111171848: tubulin alpha-4A chain [K07374]
  111171851: tubulin alpha-1 chain-like [K07374]
  PSMD1 (111171923): 26S proteasome non-ATPase regulatory subunit 1 isoform X1 [K03032]
  NDUFA10 (111171993): NADH dehydrogenase [ubiquinone] 1 alpha subcomplex subunit 10, mitochondrial [K03954]
  111172029: cytochrome c oxidase subunit 8 [K02273]
  WNT6 (111172090): protein Wnt-6 [K00445]
  WNT10A (111172091): protein Wnt-10a [K01357]
  SOD1 (111172168): superoxide dismutase [Cu-Zn] [K04565; EC 1.15.1.1]
  CASP7 (111172296): caspase-7 [K04397; EC 3.4.22.60]
  ACTR1A (111172361): alpha-centractin [K16575]
  NDUFB8 (111172389): NADH dehydrogenase [ubiquinone] 1 beta subcomplex subunit 8, mitochondrial isoform X1 [K03964]
  FRAT1 (111172443): proto-oncogene FRAT1 [K03069]
  FRAT2 (111172445): GSK-3-binding protein FRAT2 [K03096]
  111172449: LOW QUALITY PROTEIN: NADH dehydrogenase [ubiquinone] flavoprotein 2, mitochondrial-like [K03943; EC 7.1.1.2]
  FAS (111172519): tumor necrosis factor receptor superfamily member 6 isoform X1 [K04390]
  DKK1 (111172540): dickkopf-related protein 1 [K02165]
  WNT8B (111172662): protein Wnt-8b [K00714]
  KIF5C (111172744): kinesin heavy chain [K10396; EC 5.6.1.3]
  TANK (111172792): TRAF family member-associated NF-kappa-B activator isoform X1 [K12650]
  PSMD14 (111172793): 26S proteasome non-ATPase regulatory subunit 14 isoform X1 [K03030]
  ATP5MC3 (111172892): ATP synthase F(0) complex subunit C3, mitochondrial [K02128]
  111172911: cytochrome c [K08738]
  EIF2S1 (111173047): eukaryotic translation initiation factor 2 subunit 1 [K03237]
  GPX2 (111173062): glutathione peroxidase 2 [K00432; EC 1.11.1.9]
  PSMA3 (111173114): proteasome subunit alpha type-3 isoform X1 [K02727; EC 3.4.25.1]
  ACTR10 (111173116): actin-related protein 10 isoform X1 [K16576]
  ATG14 (111173130): beclin 1-associated autophagy-related key regulator isoform X2 [K17889]
  PSMC6 (111173152): 26S proteasome regulatory subunit 10B [K03064]
  PSMA6 (111173226): proteasome subunit alpha type-6 isoform X1 [K02730; EC 3.4.25.1]
  PSMD2 (111173238): 26S proteasome non-ATPase regulatory subunit 2 [K03028]
  DVL3 (111173388): segment polarity protein dishevelled homolog DVL-3 isoform X1 [K02353]
  CASP3 (111173401): caspase-3 isoform X1 [K02187; EC 3.4.22.56]
  SLC25A4 (111173410): ADP/ATP translocase 1 [K05863]
  DCTN6 (111173475): dynactin subunit 6 [K10428]
  VDAC3 (111173555): voltage-dependent anion-selective channel protein 3 [K15041]
  DKK4 (111173590): dickkopf-related protein 4 [K02165]
  111173600: succinate dehydrogenase (ubiquinone) membrane anchor subunit [K00237]
  NDUFB5 (111173776): NADH dehydrogenase [ubiquinone] 1 beta subcomplex subunit 5, mitochondrial isoform X1 [K03961]
  TBK1 (111173795): serine/threonine-protein kinase TBK1 [K05410; EC 2.7.11.10]
  MFN1 (111173809): mitofusin-1 isoform X1 [K21356; EC 3.6.5.-]
  KIF5A (111173834): kinesin heavy chain isoform X2 [K10396; EC 5.6.1.3]
  DCTN2 (111173835): dynactin subunit 2 isoform X1 [K10424]
  DDIT3 (111173840): DNA damage-inducible transcript 3 protein [K04452]
  COXFA4L2 (111173848): NADH dehydrogenase [ubiquinone] 1 alpha subcomplex subunit 4-like 2 [K03948]
  ATP5F1B (111173862): ATP synthase subunit beta, mitochondrial [K02133; EC 7.1.2.2]
  ATP5MC2 (111173931): ATP synthase F(0) complex subunit C2, mitochondrial [K02128]
  111173965: cytochrome c oxidase subunit 6c [K02268]
  ATG101 (111173978): autophagy-related protein 101 [K19730]
  111174031: cytochrome c [K08738]
  PRPH (111174048): peripherin isoform X1 [K07607]
  111174050: tubulin alpha-1A chain [K07374]
  TUBA1B (111174051): tubulin alpha-1B chain [K07374]
  111174052: tubulin alpha-1C chain-like [K07374]
  WNT10B (111174054): protein Wnt-10b [K01357]
  WNT1 (111174055): proto-oncogene Wnt-1 [K03209]
  LRRK2 (111174109): leucine-rich repeat serine/threonine-protein kinase 2 isoform X1 [K08844; EC 2.7.11.1]
  ITPR1 (111174169): inositol 1,4,5-trisphosphate receptor type 1 isoform X1 [K04958]
  111174197: cytochrome c [K08738]
  PSMD6 (111174220): 26S proteasome non-ATPase regulatory subunit 6 isoform X1 [K03037]
  DNAH12 (111174254): dynein heavy chain 12, axonemal isoform X1 [K10408]
  WNT5A (111174269): protein Wnt-5a isoform X1 [K00444]
  CACNA1D (111174277): voltage-dependent L-type calcium channel subunit alpha-1D isoform X1 [K04851]
  DNAH1 (111174313): dynein heavy chain 1, axonemal [K10408]
  UBA7 (111174382): ubiquitin-like modifier-activating enzyme 7 isoform X1 [K10698; EC 6.2.1.45]

This pathway is Pathways of neurodegeneration - multiple diseases - Delphinapterus leucas (beluga whale).
KEGG pathway dle05022
Class: Human Diseases > Neurodegenerative disease

Neurodegeneration is generally defined as progressive, irreversible loss of neurons, which may affect either the peripheral or central nervous system (CNS). Neurodegenerative diseases (NDs) include highly debilitating illnesses, such as Alzheimer (AD), Parkinson disease (PD), amyotrophic lateral sclerosis, Huntington disease, spinocerebellar ataxias, and prion diseases (PrD). The hallmark event, which is thought to be at the root of these diseases, is the progressive accumulation of misfolded protein aggregates. Major basic processes include abnormal protein dynamics due to deficiency of the ubiquitin-proteosome-autophagy system, oxidative stress and free radical formation, endoplasmic reticulum stress, mitochondrial dysfunction and (secondary) disruptions of axonal transport.
